One subsystem of Gut microbiome atlas model msp_1799, a genome-scale metabolic model of unclassified Veillonella (metagenomic species pangenome msp_1799): 9 reactions.
The model file names no subsystems; reactions are grouped by the subsystem or pathway that their identifiers have in BiGG, VMH, KEGG or MetaCyc, so a group may be only a fragment of its pathway.

- H+ + H2CO3 ⇌ H2O + CO2 in the cytosol. Carbonic acid hydro-lyase (EC 4.2.1.1), no gene assigned.
- NADH + 2 H+ + Hydroxylamine → H2O + NAD + NH3 in the cytosol. Ammonia:(acceptor) oxidoreductase (EC 1.7.1.10, 1.7.99.1), no gene assigned.
- ADP + Carbamoylphosphate → ATP + H+ + Carbamate in the cytosol. ATP:carbamate phosphotransferase (EC 2.7.2.2), no gene assigned.
- H2O + 3 NAD + NH4OH → 3 NADH + 3 H+ + Nitrite in the cytosol. ammonium-hydroxide:NADP+ oxidoreductase (EC 1.7.1.4), no gene assigned.
- 2 H+ + Nitrite + Cytochrome c2+ → H2O + Cytochrome c3+ + NO in the cytosol. Ferrocytochrome-c:oxygen oxidoreductase (EC 1.7.2.1), no gene assigned.
- 2 H2O + NH3 + 6 Cytochrome c3+ → 8 H+ + Nitrite + 6 Cytochrome c2+ in the cytosol. ammonia:ferricytochrome-c oxidoreductase (EC 1.7.2.2), no gene assigned.
- 2 H+ + Nitrite + Reduced azurin → H2O + NO + Oxidized azurin in the cytosol. Reduced azurin:oxygen oxidoreductase (EC 1.7.2.1), no gene assigned.
- 8 H+ + Nitrite + 6 Reducedferredoxin → 2 H2O + NH3 + 6 Oxidizedferredoxin in the cytosol. Ammonia:ferredoxin oxidoreductase (EC 1.7.7.1), no gene assigned.
- O2 + FMNH2 + Ethylnitronate → H2O + FMN + Acetaldehyde + Nitrite in the cytosol. ethylnitronate:oxygen 2-oxidoreductase (nitrite-forming) (EC 1.13.12.16), no gene assigned.

Subsystem: Nitrogen metabolism